Organism: Sorghum bicolor
Source: MapMan bin assignment (PLAZA 5.0)

Subgroup 1 (2):
LOC8054132, LOC8061221

Subgroup 2 (3):
LOC8056406, LOC8064340, Sobic.001G452000

Nucleotide exchange factor (2):
- LOC8072453 (protein GrpE)
- LOC8074009 (protein GrpE)

MapMan bin: Protein homeostasis > protein quality control > plastidial Hsp70 chaperone system
Identifier: 19.1.4
Parent bin: Protein homeostasis > protein quality control
Child terms with annotated genes: Protein homeostasis > protein quality control > plastidial Hsp70 chaperone system > chaperone (cpHsc70) (2); Protein homeostasis > protein quality control > plastidial Hsp70 chaperone system > co-chaperone (Hsp40) (3); Protein homeostasis > protein quality control > plastidial Hsp70 chaperone system > nucleotide exchange factor (CGE) (2)
